AMP biosynthesis via de novo pathway in Nitrincola nitratireducens

Class: Purine metabolism. Proteins placed by automatic annotation (unreviewed entries).

Sub-pathway: AMP from IMP
Step 1 of 2: adenylosuccinate synthase (EC 6.3.4.4). Genes: purA (D791_01046, W9V7T2)
  IMP + L-aspartate + GTP = N(6)-(1,2-dicarboxyethyl)-AMP + GDP + phosphate + 2 H(+) [RHEA:15753]
Step 2 of 2: adenylosuccinate lyase (EC 4.3.2.2). Genes: purB (D791_01209, W9V4J8)
  N(6)-(1,2-dicarboxyethyl)-AMP = fumarate + AMP [RHEA:16853]
  (2S)-2-[5-amino-1-(5-phospho-beta-D-ribosyl)imidazole-4-carboxamido]succinate = 5-amino-1-(5-phospho-beta-D-ribosyl)imidazole-4-carboxamide + fumarate [RHEA:23920]
